Cell wall organisation > cellulose > cellulose synthase complex (CSC) > CSC components > cellulose synthase (CesA)
Petunia axillaris, MapMan bin assignment (PLAZA 5.0)

Identifier: 21.1.1.1.1
Parent bin: Cell wall organisation > cellulose > cellulose synthase complex (CSC) > CSC components

Genes assigned to this bin (9):
Peaxi162Scf00025g00276, Peaxi162Scf00041g00017, Peaxi162Scf00073g01124, Peaxi162Scf00079g02433, Peaxi162Scf00371g00318, Peaxi162Scf00401g00329, Peaxi162Scf00415g00078, Peaxi162Scf00953g00116, Peaxi162Scf01294g00032
